Pathway: Selenocompound metabolism - Actinomyces weissii
KEGG pathway awe00450
Organism: Actinomyces weissii (Prokaryotes > Bacteria > Actinomycetota > Actinomyces)
Derived from the reference map by orthology, which does not show that the pathway is active here.
Class: Metabolism > Metabolism of other amino acids

## Reactions
* L-Selenocysteine => L-Alanine + Hydrogen selenide. L-Selenocysteine + Reduced acceptor <=> Hydrogen selenide + L-Alanine + Acceptor (R03599, EC 4.4.1.16). Catalysed by cysteine desulfurase / selenocysteine lyase: JG540_04430.
* L-Selenocystathionine => Selenohomocysteine. L-Selenocystathionine + H2O <=> Selenohomocysteine + Ammonia + Pyruvate (R04941, EC 4.4.1.13). Catalysed by cysteine-S-conjugate beta-lyase: JG540_03860.
* Selenohomocysteine => L-Selenomethionine. Selenohomocysteine + 5-Methyltetrahydropteroyltri-L-glutamate <=> L-Selenomethionine + Tetrahydropteroyltri-L-glutamate (R09365, EC 2.1.1.14). Catalysed by 5-methyltetrahydropteroyltriglutamate--homocysteine methyltransferase: JG540_01110.
* L-Selenomethionine => Selenomethionyl-tRNA(Met). ATP + L-Selenomethionine + tRNA(Met) <=> AMP + Diphosphate + Selenomethionyl-tRNA(Met) (R04773, EC 6.1.1.10). Catalysed by methionyl-tRNA synthetase: JG540_08985.
* Selenite => Hydrogen selenide. Hydrogen selenide + 3 NADP+ + 3 H2O <=> Selenite + 3 NADPH + 5 H+ (R03596, EC 1.8.1.9). Catalysed by thioredoxin reductase (NADPH): trxB (JG540_10140).
* Methylselenic acid => Methaneselenol. 2 NADPH + 2 H+ + Methylselenic acid <=> 2 NADP+ + 2 H2O + Methaneselenol (R09372, EC 1.8.1.9). Catalysed by thioredoxin reductase (NADPH): trxB.
